A KEGG organism pathway
Organism: Palleronia sp. LCG004 (Prokaryotes > Bacteria > Alphaproteobacteria > Palleronia)
Derived from the reference map by orthology, which does not show that the pathway is active here.

[Genes]
xth (RVY76_04990): exodeoxyribonuclease III [K01142; EC 3.1.11.2]
RVY76_10810: exodeoxyribonuclease III [K01142; EC 3.1.11.2]
RVY76_00805: DNA-3-methyladenine glycosylase I [K01246; EC 3.2.2.20]
RVY76_07540: DNA-3-methyladenine glycosylase 2 family protein [K01247; EC 3.2.2.21]
ligA (RVY76_04335): NAD-dependent DNA ligase LigA [K01972; EC 6.5.1.2]
polA (RVY76_04710): DNA polymerase I [K02335; EC 2.7.7.7]
RVY76_14175: A/G-specific adenine glycosylase [K03575; EC 3.2.2.31]
recJ (RVY76_03200): single-stranded-DNA-specific exonuclease [K07462; EC 3.1.-.-]
RVY76_11965: DNA-formamidopyrimidine glycosylase family protein [K10563; EC 3.2.2.23, 4.2.99.18]
mutM (RVY76_14455): bifunctional DNA-formamidopyrimidine glycosylase/DNA-(apurinic or apyrimidinic site) lyase [K10563; EC 3.2.2.23, 4.2.99.18]
nth (RVY76_04675): endonuclease III [K10773; EC 3.2.2.-, 4.2.99.18]
RVY76_06200: UdgX family uracil-DNA binding protein [K21929; EC 3.2.2.27]
RVY76_10535: uracil-DNA glycosylase [K21929; EC 3.2.2.27]

This pathway is Base excision repair - Palleronia sp. LCG004.
KEGG pathway plcg03410
Class: Genetic Information Processing > Replication and repair
